DUMP biosynthesis in Aspergillus avenaceus

Class: Pyrimidine metabolism. Proteins placed by automatic annotation (unreviewed entries).

Sub-pathway: dUMP from dCTP (dUTP route)
Step 2 of 2: dUTP diphosphatase (EC 3.6.1.23). Genes: BDV25DRAFT_61134 (A0A5N6THN2)
  dUTP + H2O = dUMP + diphosphate + H(+) [RHEA:10248]
